Glutathione metabolism - Nocardia huaxiensis
KEGG pathway nhu00480
Organism: Nocardia huaxiensis (Prokaryotes > Bacteria > Actinomycetota > Nocardia)
The steps and any description are KEGG's general ones. This genome's genes are matched to them by orthology.
Class: Metabolism > Metabolism of other amino acids

## Reactions
L-Glutamate => gamma-L-Glutamyl-L-cysteine. ATP + L-Glutamate + L-Cysteine <=> ADP + Orthophosphate + gamma-L-Glutamyl-L-cysteine (R00894, EC 6.3.2.2). Catalysed by glutamate---cysteine ligase: egtA (H0264_10225); glutamate---cysteine ligase / carboxylate-amine ligase: H0264_19165, H0264_37275.
5-Oxoproline => L-Glutamate. ATP + 5-Oxoproline + 2 H2O <=> ADP + Orthophosphate + L-Glutamate (R00251, EC 3.5.2.9). Catalysed by 5-oxoprolinase (ATP-hydrolysing) subunit A: H0264_01170.
Glutathione => Glutathione disulfide. Hydrogen peroxide + 2 Glutathione <=> Glutathione disulfide + 2 H2O (R00274, EC 1.11.1.9). Catalysed by glutathione peroxidase: H0264_02875.
Glutathione => Cys-Gly + L-Glutamate. Glutathione + H2O <=> Cys-Gly + L-Glutamate (R00494, EC 3.4.19.13). Catalysed by gamma-glutamyltranspeptidase / glutathione hydrolase: H0264_27460.
Cys-Gly => Glycine + L-Cysteine. Cys-Gly + H2O <=> L-Cysteine + Glycine (R00899, EC 3.4.11.1, 3.4.11.2). Catalysed by leucyl aminopeptidase: H0264_15680; aminopeptidase N: pepN (H0264_34995).
Glutathione + L-Amino acid => (5-L-Glutamyl)-L-amino acid + Cys-Gly. Glutathione + L-Amino acid <=> Cys-Gly + (5-L-Glutamyl)-L-amino acid (R01262, EC 2.3.2.2). Catalysed by gamma-glutamyltranspeptidase / glutathione hydrolase: H0264_27460.
R-S-Glutathione => R-S-Cysteinylglycine + L-Glutamate. R-S-Glutathione + H2O <=> R-S-Cysteinylglycine + L-Glutamate (R03916, EC 2.3.2.2). Catalysed by gamma-glutamyltranspeptidase / glutathione hydrolase: H0264_27460.
R-S-Cysteinylglycine => S-Substituted L-cysteine + Glycine. R-S-Cysteinylglycine + H2O <=> S-Substituted L-cysteine + Glycine (R04951, EC 3.4.11.1, 3.4.11.2). Catalysed by leucyl aminopeptidase: H0264_15680; aminopeptidase N: pepN.
NADP+ => NADPH. Isocitrate + NADP+ <=> 2-Oxoglutarate + CO2 + NADPH + H+ (R00267, EC 1.1.1.42). Catalysed by isocitrate dehydrogenase: H0264_06675.
NADP+ => NADPH. 6-Phospho-D-gluconate + NADP+ <=> D-Ribulose 5-phosphate + CO2 + NADPH + H+ (R01528, EC 1.1.1.44). Catalysed by 6-phosphogluconate dehydrogenase: gnd (H0264_00135), gndA (H0264_15290).
NADP+ => NADPH. beta-D-Glucose 6-phosphate + NADP+ <=> D-Glucono-1,5-lactone 6-phosphate + NADPH + H+ (R02736, EC 1.1.1.363, 1.1.1.49). Catalysed by glucose-6-phosphate 1-dehydrogenase: H0264_27150.
L-Ornithine => Putrescine. L-Ornithine <=> Putrescine + CO2 (R00670, EC 4.1.1.17). Catalysed by ornithine decarboxylase: H0264_29970.
Putrescine => Spermidine. S-Adenosylmethioninamine + Putrescine <=> 5'-Methylthioadenosine + Spermidine (R01920, EC 2.5.1.16). Catalysed by spermidine synthase: speD (H0264_29975).
Cadaverine => Aminopropylcadaverine. S-Adenosylmethioninamine + Cadaverine <=> 5'-Methylthioadenosine + Aminopropylcadaverine (R08359, EC 2.5.1.16). Catalysed by spermidine synthase: speD.
